Blue Diaper Syndrome (SMP0120647, PW121903)

Organism: Mus musculus
Category: Metabolite Pathway / Disease

Summary:
Blue diaper syndrome is a recessive metabolic disorder that has not yet been determined to be X-linked or autosomal. This syndrome is caused by a mutation in the large neutral amino acids transporter small subunit 1 protein, which allows tryptophan, among other amino acids, to be reabsorbed in the kidneys. The excess tryptophan found in the intestine is digested by bacteria which excrete indole, which can undergo oxidation to produce indigo blue. This is seen in the diapers of infants affected by blue diaper syndrome, due to the increased levels of indole in their urine or feces. Other symptoms can include bacterial infections, damage to various parts of the eye, hypercalcemia, and impaired kidney function due to this. Treatment can include a calcium restricted diet in order to prevent hypercalcemia, and a tryptophan restricted diet to prevent all systems. If bacterial infections are common, antibiotics may be prescribed.

Proteins:
Chloride channel protein ClC-Ka (Clcnka, Q8JZU7); Y+L amino acid transporter 2 (Slc7a6, Q8CFY3); Large neutral amino acids transporter small subunit 1 (Slc7a5, Q9JMI4); Y+L amino acid transporter 1 (Slc7a7, Q9QWS1); b(0,+)-type amino acid transporter 1 (Slc7a9, Q9QXA6); Urea transporter 2 (Slc14a2, Q9ES05); Neutral and basic amino acid transport protein rBAT (Slc3a1, Q91WV7); 4F2 cell-surface antigen heavy chain (Slc3a2, Q54AH5); Excitatory amino acid transporter 3 (Slc1a1, Q6P1F7); Large neutral amino acids transporter small subunit 2 (Slc7a8, Q9QXW9); Sodium- and chloride-dependent transporter XTRP3A (Slc6a20a, Q3USE2); Sodium-coupled neutral amino acid transporter 4 (Slc38a4, Q8VIE7)

Metabolites:
Aldosterone; Chloride ion; Hydrogen carbonate; Imino acids; L-Amino acid; L-Cysteine; Large Neutral Amino Acids; Organic Anion; Organic Cation; Potassium; Sodium; Urea; Water

Reactions:
1. Transport: Hydrogen carbonate [Cytosol] => Hydrogen carbonate [Extracellular Space]
2. Transport: Hydrogen carbonate [Extracellular Space] => Hydrogen carbonate [Cytosol]
3. Transport: L-Cysteine [Extracellular Space] => L-Cysteine [Cytosol]; transporter: Neutral and basic amino acid transport protein rBAT/B(0,+)-type amino acid transporter 1 (Slc7a9, Slc3a1)
4. Transport: L-Amino acid [Cytosol] + Sodium [Cytosol] => Sodium [Extracellular Space] + L-Amino acid [Extracellular Space]; transporter: SLC3A2/4F2hc Y+L amino acid transporter 2 (Slc7a6, Slc3a2), SLC3A2/4F2hc Y+L amino acid transporter 1 (Slc3a2, Slc7a7)
5. Transport: Sodium [Extracellular Space] + L-Amino acid [Extracellular Space] => L-Amino acid [Cytosol] + Sodium [Cytosol]; transporter: Excitatory amino acid transporter 3 (Slc1a1)
6. Transport: L-Amino acid [Cytosol] + Sodium [Cytosol] => Sodium [Extracellular Space] + L-Amino acid [Extracellular Space]; transporter: Sodium-coupled neutral amino acid transporter 4 (Slc38a4)
7. Transport: Urea [Extracellular Space] => Urea [Cytosol]; transporter: Urea transporter 2 (Slc14a2)
8. Transport: Urea [Cytosol] => Urea [Extracellular Space]; transporter: Urea transporter 2 (Slc14a2)
9. Transport: Large Neutral Amino Acids [Cytosol] => Large Neutral Amino Acids [Extracellular Space]; transporter: SLC3A2/4F2hc Large neutral amino acids transporter small subunit 2 (Slc7a8, Slc3a2), SLC3A2/4F2hc Large neutral amino acids transporter small subunit 1 (Slc7a5, Slc3a2)
10. Transport: Imino acids [Extracellular Space] + Sodium [Extracellular Space] + Chloride ion [Extracellular Space] => Imino acids [Cytosol] + Chloride ion [Cytosol] + Sodium [Cytosol]; transporter: Sodium- and chloride-dependent transporter XTRP3A (Slc6a20a)
11. Transport: Chloride ion [Cytosol] + Potassium [Cytosol] => Chloride ion [Extracellular Space] + Potassium [Extracellular Space]
12. Transport: Chloride ion [Cytosol] => Chloride ion [Extracellular Space]; transporter: Chloride channel protein ClC-Ka (Clcnka)
13. Transport: Sodium [Extracellular Space] + 2 Chloride ion [Extracellular Space] + Potassium [Extracellular Space] => 2 Chloride ion [Cytosol] + Potassium [Cytosol] + Sodium [Cytosol]
14. Transport: Sodium [Extracellular Space] + Chloride ion [Extracellular Space] => Chloride ion [Cytosol] + Sodium [Cytosol]
15. Transport: Organic Cation [Cytosol] => Organic Cation [Extracellular Space]
16. Transport: Sodium [Extracellular Space] => Sodium [Cytosol]; transporter: Epithelial Sodium Channel
17. Transport: Water [Cytosol] => Water [Extracellular Space]
18. Transport: Organic Anion [Cytosol] => Organic Anion [Extracellular Space]
19. Transport: 3 Sodium [Cytosol] + 2 Potassium [Extracellular Space] => 3 Sodium [Extracellular Space] + 2 Potassium [Cytosol]

Linked pathways:
Transcription/Translation (SMP0000019) via Active Mineralocorticoid receptor (Mus musculus)_Aldosterone, Sodium/potassium ATPase, Epithelial Sodium Channel

References:
PMID 14246093, PMID 15489334, PMID 20392800, PMID 21183079, PMID 11014860, PMID 19468303, PMID 10409305, PMID 9284273, PMID 11244092